EMBL GEMs Neorhizobium galegae bv orientalis str HAMBI 540: Transport, Outer Membrane
Organism: Neorhizobium galegae bv orientalis str HAMBI 540
27 reactions and 4 genes.
The model file names no subsystems; reactions are grouped by the subsystem or pathway that their identifiers have in BiGG, VMH, KEGG or MetaCyc, so a group may be only a fragment of its pathway.

1. DHCINM transport via diffusion  extracellular to periplasm
   3,4-Dihydroxy-trans-cinnamate [extracellular space] ⇌ 3,4-Dihydroxy-trans-cinnamate [periplasm]

2. 3-methylbutanoic acid transport via diffusion (extracellular to periplasm)
   3-Methylbutanoic acid [extracellular space] ⇌ 3-Methylbutanoic acid [periplasm]
   Genes: WP_037085819.1 or WP_038589413.1

3. Adenosine transport via diffusion (extracellular to periplasm)
   Adenosine [extracellular space] ⇌ Adenosine [periplasm]

4. Arsenate transporter (extracellular to periplasm)
   Arsenate [extracellular space] ⇌ Arsenate [periplasm]
   Genes: WP_037085819.1 or WP_038589413.1

5. Benzaldehyde transport via diffusion (Extra-organism to periplasm)
   Benzaldehyde [periplasm] ⇌ Benzaldehyde [extracellular space]
   Genes: WP_037085819.1 or WP_038589413.1

6. Benzoate transport via diffusion (extracellular to periplasm)
   Benzoate [extracellular space] ⇌ Benzoate [periplasm]
   Genes: WP_037085819.1 or WP_038589413.1

7. Cromate transport via diffusion (extracellular to periplasm)
   Chromate [extracellular space] ⇌ Chromate [periplasm]
   Genes: WP_037085819.1 or WP_038589413.1

8. Fatty acid (dodecanoate) transport via facilitated irreversible diffusion (extracellular to periplasm)
   Dodecanoate (n-C12:0) [extracellular space] → Dodecanoate (n-C12:0) [periplasm]
   Genes: WP_038586145.1

9. Ferric-dicitrate transport via ton system (extracellular)
   Fe(III)dicitrate [extracellular space] + H+ [periplasm] → H+ [cytosol] + Fe(III)dicitrate [periplasm]

10. Ferulate transport via diffusion  extracellular to periplasm
   Ferulate [extracellular space] ⇌ Ferulate [periplasm]

11. Guanine transport via diffusion (extracellular to periplasm)
   Guanine [extracellular space] ⇌ Guanine [periplasm]
   Genes: WP_037085819.1 or WP_038589413.1

12. Hexadecanoate transport via facilitated irreversible diffusion (extracellular to periplasm)
   Hexadecanoate (n-C16:0) [extracellular space] → Hexadecanoate (n-C16:0) [periplasm]
   Genes: WP_038586145.1

13. Hexadecenoate transport via facilitated irreversible diffusion (extracellular to periplasm)
   Hexadecenoate (n-C16:1) [extracellular space] → Hexadecenoate (n-C16:1) [periplasm]
   Genes: WP_038586145.1

14. 4-hydroxyphenylacetate transport via diffusion (extracellular to periplasm)
   4-Hydroxyphenylacetate [extracellular space] ⇌ 4-Hydroxyphenylacetate [periplasm]
   Genes: WP_080724949.1

15. Isobutyrate transport via diffusion (extracellular to periplasm)
   Isobutyrate [extracellular space] ⇌ Isobutyrate [periplasm]
   Genes: WP_037085819.1 or WP_038589413.1

16. KDO(2)-lipid IV A transport via vector (periplasm to extracellular)
   KDO(2)-lipid IV(A) [periplasm] → KDO(2)-lipid IV(A) [extracellular space]

17. Nitrogen exchange, diffusion (extra-organism to periplasm)
   Nitrogen [extracellular space] ⇌ Nitrogen [periplasm]
   Genes: WP_037085819.1 or WP_038589413.1

18. Octadecanoate transport via facilitated irreversible diffusion (extracellular to periplasm)
   Octadecanoate (n-C18:0) [extracellular space] → Octadecanoate (n-C18:0) [periplasm]
   Genes: WP_038586145.1

19. Octadecenoate (n-C18:1) transport via facilitated irreversible diffusion (extracellular to periplasm)
   Octadecenoate (n-C18:1) [extracellular space] → Octadecenoate (n-C18:1) [periplasm]
   Genes: WP_038586145.1

20. Oxalate:Formate antiporter (extracellular to periplasm)
   Oxalate [extracellular space] ⇌ Oxalate [periplasm]
   Genes: WP_037085819.1 or WP_038589413.1

21. Salmochelin S4 Fe III transport via ton system extracellular
   H+ [periplasm] + Salmochelin-S4-Fe-III [extracellular space] → H+ [cytosol] + Salmochelin-S4-Fe-III [periplasm]

22. T4HCINNM transport via diffusion  extracellular to periplasm
   Trans 4 Hydroxycinnamate [extracellular space] ⇌ Trans 4 Hydroxycinnamate [periplasm]

23. Toluene  outer membrane porin transport
   Toluene [extracellular space] ⇌ Toluene [periplasm]
   Genes: WP_037085819.1 or WP_038589413.1

24. Tetradecanoate transport via facilitated irreversible diffusion (extracellular to periplasm)
   Tetradecanoate (n-C14:0) [extracellular space] → Tetradecanoate (n-C14:0) [periplasm]
   Genes: WP_038586145.1

25. Tetradecenoate transport via facilitated irreversible diffusion (extracellular to periplasm)
   Tetradecenoate (n-C14:1) [extracellular space] → Tetradecenoate (n-C14:1) [periplasm]
   Genes: WP_038586145.1

26. Uridine transport via diffusion (extracellular to periplasm)
   Uridine [extracellular space] ⇌ Uridine [periplasm]

27. Vanillin transport via diffusion  extracellular to periplasm
   Vanillin [extracellular space] ⇌ Vanillin [periplasm]